AGORA2 Microbacterium gubbeenense DSM 15944: Phenylalanine metabolism
Organism: Microbacterium gubbeenense DSM 15944
10 reactions and 11 genes.
Reactions are grouped by the subsystem they have in other AGORA2 strains.

1. 3-deoxy-D-arabino-heptulosonate 7-phosphate synthetase (DDPA), EC 4.1.2.15
   D-Erythrose 4-phosphate + H2O + Phosphoenolpyruvate -> 2-Dehydro-3-deoxy-D-arabino-heptonate 7-phosphate + phosphate  (cytoplasm)
   Genes: g.207197.CDS.2084 and unknown genes

2. 3-dehydroquinate synthase (DHQS), EC 4.2.3.4
   2-Dehydro-3-deoxy-D-arabino-heptonate 7-phosphate -> 3-Dehydroquinate + phosphate  (cytoplasm)
   Genes: g.207197.CDS.266

3. 3-dehydroquinate dehydratase, irreversible (DHQTi), EC 4.2.1.10
   3-Dehydroquinate -> 3-Dehydroshikimate + H2O  (cytoplasm)
   Genes: g.207197.CDS.2044

4. shikimate dehydrogenase (SHK3Dr), EC 1.1.1.25
   3-Dehydroshikimate + H+ + NADPH <-> NADP+ + Shikimate  (cytoplasm)
   Genes: g.207197.CDS.895

5. shikimate kinase (SHKK), EC 2.7.1.71
   ATP + Shikimate -> ADP + H+ + Shikimate 5-phosphate  (cytoplasm)
   Genes: g.207197.CDS.227

6. 3-phosphoshikimate 1-carboxyvinyltransferase (PSCVT), EC 2.5.1.19
   Phosphoenolpyruvate + Shikimate 5-phosphate <-> 5-O-(1-Carboxyvinyl)-3-phosphoshikimate + phosphate  (cytoplasm)
   Genes: g.207197.CDS.1846

7. chorismate synthase (CHORS), EC 4.2.3.5
   5-O-(1-Carboxyvinyl)-3-phosphoshikimate -> chorismate + phosphate  (cytoplasm)
   Genes: g.207197.CDS.128

8. L-arogenate:2-oxoglutarate aminotransferase (LARGNAT), EC 2.6.1.57
   L-Arogenate + Oxaloacetate <-> L-aspartate + Prephenate  (cytoplasm)
   Genes: g.207197.CDS.490 or g.207197.CDS.2631

9. prephenate dehydratase (PPNDH), EC 4.2.1.51
   H+ + Prephenate -> CO2 + H2O + keto-phenylpyruvate  (cytoplasm)
   Genes: g.207197.CDS.281

10. Phenylalanine Transaminase (PHETA1), EC 2.6.1.1, 2.6.1.42, 2.6.1.5, 2.6.1.57, 2.6.1.58, 2.6.1.9
   2-Oxoglutarate + L-phenylalanine <-> L-glutamate + keto-phenylpyruvate  (cytoplasm)
   Genes: (g.207197.CDS.745 or g.207197.CDS.490) and (g.207197.CDS.2631 or g.207197.CDS.490)

Genes: g.207197.CDS.128, g.207197.CDS.2084, g.207197.CDS.266, g.207197.CDS.2044, g.207197.CDS.490, g.207197.CDS.2631, g.207197.CDS.745, g.207197.CDS.281, g.207197.CDS.1846, g.207197.CDS.895, g.207197.CDS.227